Nucleotide Salvage Pathway in Desulfatitalea tepidiphila S28bF
Subsystem of EMBL GEMs Desulfatitalea tepidiphila S28bF, a genome-scale metabolic model of Desulfatitalea tepidiphila S28bF. It holds 86 reactions and 47 genes.
The model file names no subsystems; reactions are grouped by the subsystem or pathway that their identifiers have in BiGG, VMH, KEGG or MetaCyc, so a group may be only a fragment of its pathway.

1. Adenylate kinase (ADK1), EC 2.7.4.3
   AMP + ATP <-> 2 ADP  (cytosol)
   Genes: WP_054031576.1

2. Adentylate kinase (GTP) (ADK3), EC 2.7.4.4
   AMP + GTP <-> ADP + GDP  (cytosol)
   Genes: WP_054031576.1 or WP_054032418.1

3. ATP amine hydrolysis (spontaneous) (ATPHs), EC 3.5.4.18
   ATP + H+ + H2O -> ITP + Ammonium  (cytosol)
   Genes: none (spontaneous)

4. Adentylate kinase (ITP) (ADK4)
   AMP + ITP <-> ADP + IDP  (cytosol)
   Genes: WP_054031576.1

5. Nucleoside-triphosphatase (ITP) (NTP10), EC 3.6.1.5
   H2O + ITP -> H+ + IDP + Phosphate  (cytosol)
   Genes: WP_054032224.1

6. Nucleoside triphosphate pyrophosphorylase (itp) (NTPP9), EC 3.6.1.8
   H2O + ITP -> H+ + IMP + Diphosphate  (cytosol)
   Genes: WP_076750329.1 or WP_076750384.1

7. 5'-nucleotidase (IMP) (NTD11), EC 3.1.3.5
   H2O + IMP -> Inosine + Phosphate  (cytosol)
   Genes: WP_054032547.1

8. Purine-nucleoside phosphorylase (Inosine) (PUNP5), EC 2.4.2.15
   Inosine + Phosphate <-> Hypoxanthine + Alpha-D-Ribose 1-phosphate  (cytosol)
   Genes: WP_054030499.1

9. Hypoxanthine dehydrogenase (HXAND), EC 1.17.1.4
   H2O + Hypoxanthine + NAD+ -> H+ + NADH + Xanthine  (cytosol)
   Genes: WP_054029582.1 or WP_083453264.1

10. Purine-nucleoside phosphorylase (Xanthosine) (PUNP7), EC 2.4.2.1
   Phosphate + Xanthosine <-> Alpha-D-Ribose 1-phosphate + Xanthine  (cytosol)
   Genes: WP_054030499.1

11. Purine-nucleoside phosphorylase (Adenosine) (PUNP1), EC 2.4.2.1
   Adenosine + Phosphate <-> Adenine + Alpha-D-Ribose 1-phosphate  (cytosol)
   Genes: WP_054030499.1

12. Adenine deaminase (ADD), EC 3.5.4.2
   Adenine + H+ + H2O -> Hypoxanthine + Ammonium  (cytosol)
   Genes: WP_054032387.1

13. Hypoxanthine phosphoribosyltransferase (Hypoxanthine) (HXPRT), EC 2.4.2.8
   Hypoxanthine + 5-Phospho-alpha-D-ribose 1-diphosphate -> IMP + Diphosphate  (cytosol)
   Genes: WP_054032257.1

14. Purine-nucleoside phosphorylase (Deoxyinosine) (PUNP6), EC 2.4.2.4
   Deoxyinosine + Phosphate <-> 2-Deoxy-D-ribose 1-phosphate + Hypoxanthine  (cytosol)
   Genes: WP_054030499.1

15. Deoxyuridine phosphorylase (DURIPP), EC 2.4.2.4
   Deoxyuridine + Phosphate <-> 2-Deoxy-D-ribose 1-phosphate + Uracil  (cytosol)
   Genes: WP_054030499.1

16. Purine-nucleoside phosphorylase (Deoxyadenosine) (PUNP2), EC 2.4.2.1
   Deoxyadenosine + Phosphate <-> 2-Deoxy-D-ribose 1-phosphate + Adenine  (cytosol)
   Genes: WP_054030499.1

17. Purine-nucleoside phosphorylase (Deoxyguanosine) (PUNP4), EC 2.4.2.4
   Deoxyguanosine + Phosphate <-> 2-Deoxy-D-ribose 1-phosphate + Guanine  (cytosol)
   Genes: WP_054030499.1

18. Guanine deaminase (GUAD), EC 3.5.4.3
   Guanine + H+ + H2O -> Ammonium + Xanthine  (cytosol)
   Genes: WP_083453365.1

19. Xanthine dehydrogenase (XAND), EC 1.17.1.4
   H2O + NAD+ + Xanthine -> H+ + NADH + Urate  (cytosol)
   Genes: WP_054029582.1 or WP_083453264.1

20. Guanine phosphoribosyltransferase (GUAPRT), EC 2.4.2.8
   Guanine + 5-Phospho-alpha-D-ribose 1-diphosphate -> GMP + Diphosphate  (cytosol)
   Genes: WP_054032257.1

21. Guanylate kinase (GMP:ATP) (GK1), EC 2.7.4.8
   ATP + GMP <-> ADP + GDP  (cytosol)
   Genes: WP_054032418.1

22. 5'-nucleotidase (GMP) (NTD9), EC 3.1.3.5
   GMP + H2O -> Guanosine + Phosphate  (cytosol)
   Genes: WP_054032547.1

23. Purine-nucleoside phosphorylase (Guanosine) (PUNP3), EC 2.4.2.15
   Guanosine + Phosphate <-> Guanine + Alpha-D-Ribose 1-phosphate  (cytosol)
   Genes: WP_054030499.1

24. Pyrimidine-nucleoside phosphorylase (uracil) (PYNP2r), EC 2.4.2.3
   Phosphate + Uridine <-> Alpha-D-Ribose 1-phosphate + Uracil  (cytosol)

25. Uracil phosphoribosyltransferase (UPPRT), EC 2.4.2.9
   5-Phospho-alpha-D-ribose 1-diphosphate + Uracil -> Diphosphate + UMP  (cytosol)
   Genes: WP_054032263.1 or WP_054034405.1

26. 5'-nucleotidase (UMP) (NTD2), EC 3.1.3.5
   H2O + UMP -> Phosphate + Uridine  (cytosol)
   Genes: WP_054032547.1

27. UMP kinase (UMPK), EC 2.7.4.4
   ATP + UMP <-> ADP + UDP  (cytosol)
   Genes: WP_054029561.1 or WP_054031570.1

28. Cytosine deaminase (CSND), EC 3.5.4.1
   Cytosine + H+ + H2O -> Ammonium + Uracil  (cytosol)
   Genes: WP_054031208.1

29. Cytidylate kinase (CMP) (CYTK1), EC 2.7.4.25
   ATP + CMP <-> ADP + CDP  (cytosol)
   Genes: WP_054031975.1

30. Nucleoside-diphosphate kinase (ATP:CDP) (NDPK3), EC 2.7.4.6
   ATP + CDP <-> ADP + CTP  (cytosol)
   Genes: WP_054031576.1 or WP_076750332.1

31. Nucleoside-triphosphatase (CTP) (NTP5), EC 3.6.1.5
   CTP + H2O -> CDP + H+ + Phosphate  (cytosol)
   Genes: WP_054032224.1

32. Pyruvate kinase(4) (PYK4), EC 2.7.1.40
   CDP + H+ + Phosphoenolpyruvate -> CTP + Pyruvate  (cytosol)
   Genes: WP_054031733.1

33. Nucleoside triphosphate pyrophosphorylase (ctp) (NTPP4), EC 3.6.1.8
   CTP + H2O -> CMP + H+ + Diphosphate  (cytosol)
   Genes: WP_076750329.1 or WP_083453332.1

34. Ribonucleoside triphosphate reductase  CTP (RNTR3), EC 1.17.4.2
   CTP + Reduced thioredoxin -> DCTP + H2O + Oxidized thioredoxin  (cytosol)
   Genes: WP_083453236.1

35. Nucleoside-diphosphate kinase (ATP:dCDP) (NDPK7), EC 2.7.4.6
   ATP + DCDP <-> ADP + DCTP  (cytosol)
   Genes: WP_054031576.1 or WP_076750332.1

36. Nucleoside triphosphate pyrophosphorylase (dctp) (NTPP3), EC 3.6.1.65
   DCTP + H2O -> DCMP + H+ + Diphosphate  (cytosol)
   Genes: WP_076750329.1 or WP_083453332.1

37. Cytidylate kinase (dCMP) (CYTK2), EC 2.7.4.25
   ATP + DCMP <-> ADP + DCDP  (cytosol)
   Genes: WP_054031975.1

38. 5'-nucleotidase (dCMP) (NTD3), EC 3.1.3.89
   DCMP + H2O -> Deoxycytidine + Phosphate  (cytosol)
   Genes: WP_054032547.1

39. Deoxycytidine deaminase (DCYTD), EC 3.5.4.5
   Deoxycytidine + H+ + H2O -> Deoxyuridine + Ammonium  (cytosol)

40. Deoxyuridine kinase (ATP:Deoxyuridine) (DURIK1), EC 2.7.1.21
   ATP + Deoxyuridine -> ADP + DUMP + H+  (cytosol)
   Genes: WP_054031197.1

41. 5'-nucleotidase (dUMP) (NTD1), EC 3.1.3.89
   DUMP + H2O -> Deoxyuridine + Phosphate  (cytosol)
   Genes: WP_054032547.1

42. Thymidylate synthase (TMDS), EC 2.1.1.45
   DUMP + 5,10-Methylenetetrahydrofolate -> 7,8-Dihydrofolate + DTMP  (cytosol)
   Genes: WP_054031480.1 or WP_054033933.1

43. DTMP kinase (DTMPK), EC 2.7.4.9
   ATP + DTMP <-> ADP + DTDP  (cytosol)
   Genes: WP_054032545.1

44. Nucleoside-diphosphate kinase (ATP:dTDP) (NDPK4), EC 2.7.4.6
   ATP + DTDP <-> ADP + DTTP  (cytosol)
   Genes: WP_054031576.1 or WP_076750332.1

45. Nucleoside triphosphate pyrophosphorylase (dttp) (NTPP7), EC 3.6.1.19
   DTTP + H2O -> DTMP + H+ + Diphosphate  (cytosol)
   Genes: WP_076750329.1

46. 5'-nucleotidase (dTMP) (NTD5), EC 3.1.3.89
   DTMP + H2O -> Phosphate + Thymidine  (cytosol)
   Genes: WP_054032547.1

47. Thymidine kinase (ATP:thymidine) (TMDK1), EC 2.7.1.21
   ATP + Thymidine -> ADP + DTMP + H+  (cytosol)
   Genes: WP_054031197.1

48. Uridylate kinase (dUMP) (URIDK2r), EC 2.7.4.9
   ATP + DUMP <-> ADP + DUDP  (cytosol)
   Genes: WP_054029561.1

49. Nucleoside-diphosphate kinase (ATP:dUDP) (NDPK6), EC 2.7.4.6
   ATP + DUDP <-> ADP + DUTP  (cytosol)
   Genes: WP_054031576.1 or WP_076750332.1

50. DUTP diphosphatase (DUTPDP), EC 3.6.1.23
   DUTP + H2O -> DUMP + H+ + Diphosphate  (cytosol)
   Genes: WP_054033336.1 or WP_076750329.1

51. Ribonucleoside-diphosphate reductase (CDP) (RNDR3), EC 1.17.4.1
   CDP + Reduced thioredoxin -> DCDP + H2O + Oxidized thioredoxin  (cytosol)
   Genes: WP_054029253.1 or WP_054030034.1 or WP_083453725.1

52. Diguanylate cyclase (DGUNC)
   2 GTP -> 2 Diphosphate + Cyclic diguanosine monophosphate  (cytosol)
   Genes: WP_054029723.1 or WP_054030358.1 or WP_054030933.1 or WP_054031369.1 or WP_054031541.1 or WP_054032511.1 or WP_054032667.1 or WP_054033257.1 or WP_054033343.1 or WP_054034231.1 or WP_054034375.1 or WP_083453625.1 or WP_083453663.1

53. GTP amine hydrolysis (spontaneous) (GTPHs)
   GTP + H+ + H2O -> Ammonium + XTP  (cytosol)
   Genes: none (spontaneous)

54. Nucleoside triphosphate pyrophosphorylase (xtp) (NTPP11), EC 3.6.1.66
   H2O + XTP -> H+ + Diphosphate + Xanthosine 5'-phosphate  (cytosol)
   Genes: WP_076750384.1

55. 5'-nucleotidase (XMP) (NTD10), EC 3.1.3.5
   H2O + Xanthosine 5'-phosphate -> Phosphate + Xanthosine  (cytosol)
   Genes: WP_054032547.1

56. Linear diguanylate phosphodiesterase (LDGUNPD)
   H2O + 5-Phosphoguanylyl(3->5)guanosine -> 2 GMP + H+  (cytosol)

57. Nucleoside-diphosphate kinase (ATP:GDP) (NDPK1), EC 2.7.4.6
   ATP + GDP <-> ADP + GTP  (cytosol)
   Genes: WP_054031576.1 or WP_076750332.1

58. Nucleoside-diphosphate kinase (ATP:UDP) (NDPK2), EC 2.7.4.6
   ATP + UDP <-> ADP + UTP  (cytosol)
   Genes: WP_054031576.1 or WP_076750332.1

59. Nucleoside triphosphate pyrophosphorylase (utp) (NTPP8), EC 3.6.1.8
   H2O + UTP -> H+ + Diphosphate + UMP  (cytosol)
   Genes: WP_076750329.1

60. Ribonucleoside triphosphate reductase  UTP (RNTR4), EC 1.17.4.2
   Reduced thioredoxin + UTP -> DUTP + H2O + Oxidized thioredoxin  (cytosol)
   Genes: WP_083453236.1

61. Nicotinate-nucleotide adenylyltransferase (NNATr), EC 2.7.7.18
   ATP + H+ + Nicotinate D-ribonucleotide <-> Deamino-NAD+ + Diphosphate  (cytosol)
   Genes: WP_054033201.1 or WP_054033719.1

62. 5'-nucleotidase (CMP) (NTD4), EC 3.1.3.91
   CMP + H2O -> Cytidine + Phosphate  (cytosol)
   Genes: WP_054032547.1 or WP_083453653.1

63. 5'-nucleotidase (AMP) (NTD7), EC 3.1.3.5
   AMP + H2O -> Adenosine + Phosphate  (cytosol)
   Genes: WP_054032547.1 or WP_083453653.1

64. Adenosine kinase (ADNK1), EC 2.7.1.74
   Adenosine + ATP -> ADP + AMP + H+  (cytosol)
   Genes: WP_054031576.1

65. Nucleoside-triphosphatase (GTP) (NTP3), EC 3.6.5.6
   GTP + H2O -> GDP + H+ + Phosphate  (cytosol)
   Genes: WP_054032224.1

66. Nucleoside triphosphate pyrophosphorylase (gtp) (NTPP2), EC 3.6.1.8
   GTP + H2O -> GMP + H+ + Diphosphate  (cytosol)
   Genes: WP_076750329.1

67. Nucleoside triphosphate pyrophosphorylase (atp) (NTPP6), EC 3.6.1.8
   ATP + H2O -> AMP + H+ + Diphosphate  (cytosol)
   Genes: WP_076750329.1

68. Pyruvate kinase(2) (PYK2), EC 2.7.1.40
   H+ + Phosphoenolpyruvate + UDP -> Pyruvate + UTP  (cytosol)
   Genes: WP_054031733.1

69. Pyruvate kinase(3) (PYK3), EC 2.7.1.40
   GDP + H+ + Phosphoenolpyruvate -> GTP + Pyruvate  (cytosol)
   Genes: WP_054031733.1

70. Ribonucleoside-diphosphate reductase (ADP) (RNDR1), EC 1.17.4.1
   ADP + Reduced thioredoxin -> DADP + H2O + Oxidized thioredoxin  (cytosol)
   Genes: WP_054029253.1 or WP_054030034.1 or WP_083453725.1

71. Deoxyadenylate kinase (DADK), EC 2.7.4.3
   ATP + DAMP <-> ADP + DADP  (cytosol)
   Genes: WP_054031576.1

72. Nucleoside-diphosphate kinase (ATP:dADP) (NDPK8), EC 2.7.4.6
   ATP + DADP <-> ADP + DATP  (cytosol)
   Genes: WP_054031576.1 or WP_076750332.1

73. DATP amine hydrolysis (spontaneous) (DATPHs)
   DATP + H+ + H2O -> DITP + Ammonium  (cytosol)
   Genes: none (spontaneous)

74. Nucleoside triphosphate pyrophosphorylase (ditp) (NTPP10), EC 3.6.1.66
   DITP + H2O -> DIMP + H+ + Diphosphate  (cytosol)
   Genes: WP_076750329.1 or WP_076750384.1

75. 5'-nucleotidase (dIMP) (NTD12)
   DIMP + H2O -> Deoxyinosine + Phosphate  (cytosol)

76. Nucleoside triphosphate pyrophosphorylase (datp) (NTPP5), EC 3.6.1.19
   DATP + H2O -> DAMP + H+ + Diphosphate  (cytosol)
   Genes: WP_076750329.1

77. 5'-nucleotidase (dAMP) (NTD6), EC 3.1.3.89
   DAMP + H2O -> Deoxyadenosine + Phosphate  (cytosol)
   Genes: WP_054032547.1

78. Ribonucleoside-diphosphate reductase (GDP) (RNDR2), EC 1.17.4.1
   GDP + Reduced thioredoxin -> DGDP + H2O + Oxidized thioredoxin  (cytosol)
   Genes: WP_054029253.1 or WP_054030034.1 or WP_083453725.1

79. Deoxyguanylate kinase (dGMP:ATP) (DGK1), EC 2.7.4.8
   ATP + DGMP <-> ADP + DGDP  (cytosol)
   Genes: WP_054032418.1

80. Nucleoside-diphosphate kinase (ATP:dGDP) (NDPK5), EC 2.7.4.6
   ATP + DGDP <-> ADP + DGTP  (cytosol)
   Genes: WP_054031576.1 or WP_076750332.1

81. Nucleoside triphosphate pyrophosphorylase (dgtp) (NTPP1), EC 3.6.1.19
   DGTP + H2O -> DGMP + H+ + Diphosphate  (cytosol)
   Genes: WP_076750329.1

82. 5'-nucleotidase (dGMP) (NTD8), EC 3.1.3.89
   DGMP + H2O -> Deoxyguanosine + Phosphate  (cytosol)
   Genes: WP_054032547.1

83. Nucleoside triphosphate tripolyhydrolase (NTPTP1), EC 3.1.5.1
   DGTP + H2O -> Deoxyguanosine + Inorganic triphosphate  (cytosol)
   Genes: WP_054033321.1

84. Ribonucleoside-diphosphate reductase (UDP) (RNDR4), EC 1.17.4.1
   Reduced thioredoxin + UDP -> DUDP + H2O + Oxidized thioredoxin  (cytosol)
   Genes: WP_054029253.1 or WP_054030034.1 or WP_083453725.1

85. Ribonucleoside triphosphate reductase  ATP (RNTR1), EC 1.17.4.2
   ATP + Reduced thioredoxin -> DATP + H2O + Oxidized thioredoxin  (cytosol)
   Genes: WP_083453236.1

86. Ribonucleoside triphosphate reductase  GTP (RNTR2), EC 1.17.4.2
   GTP + Reduced thioredoxin -> DGTP + H2O + Oxidized thioredoxin  (cytosol)
   Genes: WP_083453236.1

Genes: WP_054032387.1, WP_054031576.1, WP_054032418.1, WP_054031208.1, WP_054031975.1, WP_054029723.1, WP_054030358.1, WP_054030933.1, WP_054031369.1, WP_054031541.1, WP_054032511.1, WP_054032667.1, WP_054033257.1, WP_054033343.1, WP_054034231.1, WP_054034375.1, WP_083453625.1, WP_083453663.1, WP_054032545.1, WP_054031197.1, WP_054030499.1, WP_054033336.1, WP_076750329.1, WP_083453365.1, WP_054032257.1, WP_054029582.1, WP_083453264.1, WP_076750332.1, WP_054033201.1, WP_054033719.1, WP_054032547.1, WP_083453653.1, WP_054032224.1, WP_076750384.1, WP_083453332.1, WP_054033321.1, WP_054031733.1, WP_054029253.1, WP_054030034.1, WP_083453725.1, WP_083453236.1, WP_054031480.1, WP_054033933.1, WP_054029561.1, WP_054031570.1, WP_054032263.1, WP_054034405.1